L-methionine biosynthesis via salvage pathway in Marinobacter algicola DG893

Class: Amino-acid biosynthesis. Proteins placed by automatic annotation (unreviewed entries).

Sub-pathway: L-methionine from S-methyl-5-thio-alpha-D-ribose 1-phosphate
Step 1 of 6: S-methyl-5-thioribose-1-phosphate isomerase (EC 5.3.1.23). Genes: mtnA (MDG893_09686, A6EUG2)
  5-(methylsulfanyl)-alpha-D-ribose 1-phosphate = 5-(methylsulfanyl)-D-ribulose 1-phosphate [RHEA:19989]
  5-deoxy-alpha-D-ribose 1-phosphate = 5-deoxy-D-ribulose 1-phosphate [RHEA:61296]
Step 2 of 6: methylthioribulose 1-phosphate dehydratase (EC 4.2.1.109). Genes: mtnB (MDG893_09461, A6F3E4)
  5-(methylsulfanyl)-D-ribulose 1-phosphate = 5-methylsulfanyl-2,3-dioxopentyl phosphate + H2O [RHEA:15549]
Step 3 of 6: acireductone synthase (EC 3.1.3.77). Genes: mtnC (MDG893_09451, A6F3E2)
  5-methylsulfanyl-2,3-dioxopentyl phosphate + H2O = 1,2-dihydroxy-5-(methylsulfanyl)pent-1-en-3-one + phosphate [RHEA:21700]
Step 5 of 6: acireductone dioxygenase (Fe(2+)-requiring) (EC 1.13.11.54); acireductone dioxygenase (Ni(2+)-requiring) (EC 1.13.11.53). Genes: mtnD (MDG893_09456, A6F3E3)
  1,2-dihydroxy-5-(methylsulfanyl)pent-1-en-3-one + O2 = 4-methylsulfanyl-2-oxobutanoate + formate + 2 H(+) [RHEA:24504]
  1,2-dihydroxy-5-(methylsulfanyl)pent-1-en-3-one + O2 = 3-(methylsulfanyl)propanoate + CO + formate + 2 H(+) [RHEA:14161]
